Organism: Rattus norvegicus (translated from human by orthology)

Regulation collected from pathway and interaction resources:
- Foxp3 regulates transcription of [this gene product] [HTRIdb; PMID 20554955]

Target: Tmem64
Identifier: A0A8I6AB80